A KEGG organism pathway
Organism: Erigeron canadensis (horseweed) (Eukaryotes > Plants > Eudicots > Daisy family)
Genes are placed on KEGG's reference pathway by orthology. The organism may not use every step.

## Reactions
* 1-Methylxanthine => 1-Methyluric acid. 1-Methylxanthine + H2O + Oxygen <=> 1-Methyluric acid + Hydrogen peroxide (R07942, EC 1.17.3.2). Catalysed by xanthine dehydrogenase/oxidase: 122602516, 122602642.
* 1,3,7-Trimethyluric acid => 3,6,8-Trimethylallantoin. 1,3,7-Trimethyluric acid + Oxygen + 2 H2O <=> 3,6,8-Trimethylallantoin + CO2 + Hydrogen peroxide (R07981, EC 1.7.3.3). Catalysed by urate oxidase: 122603156.
* 1,7-Dimethylxanthine => 1,7-Dimethyluric acid. 1,7-Dimethylxanthine + Oxygen + H2O <=> 1,7-Dimethyluric acid + Hydrogen peroxide (R07977, EC 1.17.3.2). Catalysed by xanthine dehydrogenase/oxidase: 122602516, 122602642.
* Theobromine => 3,7-Dimethyluric acid. Theobromine + H2O + Oxygen <=> 3,7-Dimethyluric acid + Hydrogen peroxide (R07978, EC 1.17.3.2). Catalysed by xanthine dehydrogenase/oxidase: 122602516, 122602642.
* 7-Methylxanthine => 7-Methyluric acid. 7-Methylxanthine + Oxygen + H2O <=> 7-Methyluric acid + Hydrogen peroxide (R07979, EC 1.17.3.2). Catalysed by xanthine dehydrogenase/oxidase: 122602516, 122602642.

This pathway is Caffeine metabolism - Erigeron canadensis (horseweed).
KEGG pathway ecad00232
Class: Metabolism > Biosynthesis of other secondary metabolites
